L-histidine degradation into L-glutamate in Psychrobacter luti

Class: Amino-acid degradation. Proteins placed by automatic annotation (unreviewed entries).

Sub-pathway: N-formimidoyl-L-glutamate from L-histidine
Step 1 of 3: histidine ammonia-lyase (EC 4.3.1.3). Genes: hutH (FHS24_000307, A0A839TBJ3)
  L-histidine = trans-urocanate + NH4(+) [RHEA:21232]
Step 2 of 3: urocanate hydratase (EC 4.2.1.49). Genes: hutU (FHS24_000309, A0A839T9M7)
  4-imidazolone-5-propanoate = trans-urocanate + H2O [RHEA:13101]
Step 3 of 3: imidazolonepropionase (EC 3.5.2.7). Genes: hutI (FHS24_000305, A0A839TCJ3)
  4-imidazolone-5-propanoate + H2O = N-formimidoyl-L-glutamate [RHEA:23660]

Sub-pathway: L-glutamate from N-formimidoyl-L-glutamate (hydrolase route)
Step 1 of 1: formimidoylglutamase (EC 3.5.3.8). Genes: hutG (FHS24_000306, A0A839TCN0)
  N-formimidoyl-L-glutamate + H2O = formamide + L-glutamate [RHEA:22492]
